A0A8I6A2T7
Organism: Rattus norvegicus (translated from human by orthology)
Evidence: text mining, prediction, high-throughput screens or automatic expansion of pathway diagrams; not curated as such by hand
Identifier: A0A8I6A2T7

Text-mined or predicted regulation:
1. Transcription factors without a cited paper, each regulates transcription of A0A8I6A2T7: A0A8I5ZMQ8, Egr1, Ets1, Hnf4a [PAZAR, DoRothEA confidence D]; Arid2, Foxp2, Lef1, Sox9 [ReMap, DoRothEA confidence D]; Tfap2c [HOCOMOCO, PAZAR, DoRothEA confidence C]